# Enzyme classification > EC_3 hydrolases > EC_3.4 hydrolase acting on peptide bond (peptidase)

Organism: Dioscorea dumetorum
Source: MapMan bin assignment (PLAZA 5.0)

Genes assigned to this bin (14):
DDU772G0005 DDU643G0093 DDU556G0783 DDU456G0002 DDU565G0278 DDU911G0015 DDU273G0002 DDU801G0150 DDU002G0632 DDU258G0017 DDU273G0144 DDU585G0002 DDU693G0873 DDU421G0118

Identifier: 50.3.4
Parent bin: Enzyme classification > EC_3 hydrolases
